Protoporphyrin-IX biosynthesis in Antarcticibacterium arcticum

Class: Porphyrin-containing compound metabolism. Proteins placed by automatic annotation (unreviewed entries).

Sub-pathway: 5-aminolevulinate from L-glutamyl-tRNA(Glu)
Step 1 of 2: glutamyl-tRNA reductase (EC 1.2.1.70). Genes: hemA (FK178_11790, A0A5B8YMC5)
  (S)-4-amino-5-oxopentanoate + tRNA(Glu) + NADP(+) = L-glutamyl-tRNA(Glu) + NADPH + H(+) [RHEA:12344]
Step 2 of 2: glutamate-1-semialdehyde 2,1-aminomutase (EC 5.4.3.8). Genes: hemL (FK178_07420, A0A5B8YIJ1)
  (S)-4-amino-5-oxopentanoate = 5-aminolevulinate [RHEA:14265]

Sub-pathway: coproporphyrinogen-III from 5-aminolevulinate
Step 1 of 4: porphobilinogen synthase (EC 4.2.1.24). Genes: hemB (FK178_11830, A0A5B8YL72)
  2 5-aminolevulinate = porphobilinogen + 2 H2O + H(+) [RHEA:24064]
Step 4 of 4: uroporphyrinogen decarboxylase (EC 4.1.1.37). Genes: hemE (FK178_11805, A0A5B8YPU8)
  uroporphyrinogen III + 4 H(+) = coproporphyrinogen III + 4 CO2 [RHEA:19865]

Sub-pathway: protoporphyrinogen-IX from coproporphyrinogen-III (AdoMet route)
Step 1 of 1: coproporphyrinogen dehydrogenase (EC 1.3.98.3). Genes: hemN (FK178_10600, A0A5B8YK73)
  coproporphyrinogen III + 2 S-adenosyl-L-methionine = protoporphyrinogen IX + 2 5'-deoxyadenosine + 2 L-methionine + 2 CO2 [RHEA:15425]

Sub-pathway: protoporphyrin-IX from protoporphyrinogen-IX
Step 1 of 1. Genes: FK178_11765 (A0A5B8YS94)
  protoporphyrinogen IX + 3 A = protoporphyrin IX + 3 AH2 [RHEA:62000]
